Pathway: Thyroid hormone signaling pathway - Panthera leo (lion)
KEGG pathway plez04919
Organism: Panthera leo (lion) (Eukaryotes > Animals > Mammals > Carnivora)
The steps and any description are KEGG's general ones. This genome's genes are matched to them by orthology.
Class: Organismal Systems > Endocrine system

Interactions and regulation (reference wiring, genes placed by orthology)
Triiodothyronine activates the complex of 122205880 [ITGB3]/122212794 [ITGB3]/122212796 [ITGB3] + ITGAV.
The complex of 122205880 [ITGB3]/122212794 [ITGB3]/122212796 [ITGB3] + ITGAV indirectly activates PLCB3 group (PLCB3, PLCB1, PLCB4, PLCB2, PLCD3, PLCD4, PLCD1, PLCG1, PLCG2, PLCZ1, 122201660 [PLCE]) and HRAS/KRAS/NRAS.
HRAS/KRAS/NRAS activates RAF1.
RAF1 activates MAP2K1/MAP2K2 by phosphorylation.
MAP2K1/MAP2K2 activates MAPK1/MAPK3 by phosphorylation.
MAPK1/MAPK3 activates STAT1, TP53, ESR1 and THRB by phosphorylation.
MAPK1/MAPK3 activates ATP1A3 group (ATP1A3, ATP1A4, ATP1A1, ATP1B2, ATP1B1, ATP1B3, 122212464 [ATP1A], 122200425 [FXYD2]).
PLCB3 group activates D-myo-Inositol 1,4,5-trisphosphate and Diacylglycerol.
Diacylglycerol activates PRKCA/PRKCB/PRKCG.
PRKCA/PRKCB/PRKCG indirectly activates MAPK1/MAPK3.
PRKCA/PRKCB/PRKCG activates SLC9A1 by phosphorylation.
3',5'-Cyclic AMP activates PRKACA/PRKACB.
PRKACA/PRKACB activates MAP2K1/MAP2K2.
The complex of NCOR1 + SIN3A + HDAC2/HDAC1/HDAC3 binds the complex of THRA/THRB + RXRA/RXRB/RXRG.
Triiodothyronine binds THRA/THRB.
Thyroxine activates the complex of 122205880 [ITGB3]/122212794 [ITGB3]/122212796 [ITGB3] + ITGAV.
Calcium cation activates PRKCA/PRKCB/PRKCG.
The complex of KAT2B/KAT2A + NCOA1/NCOA2/NCOA3 + CREBBP/EP300 binds the complex of THRA/THRB + RXRA/RXRB/RXRG.
The complex of MED12L group (MED12L, MED13L, MED13, MED16, MED17, MED24, MED27, MED30) + MED1 + MED12L group binds the complex of THRA/THRB + RXRA/RXRB/RXRG.
Triiodothyronine activates the complex of 122205880 [ITGB3]/122212794 [ITGB3]/122212796 [ITGB3] + ITGAV.
The complex of 122205880 [ITGB3]/122212794 [ITGB3]/122212796 [ITGB3] + ITGAV activates SRC.
SRC activates PIK3CA group (PIK3CA, PIK3CD, PIK3CB, PIK3R2, PIK3R1, 122226940 [PIK3R1_2_3]) by phosphorylation.
PIK3CA group indirectly activates ATP1A3 group.
PIK3CA group activates Phosphatidylinositol-3,4,5-trisphosphate.
PIK3CA group activates THRA.
PIK3CA group indirectly induces expression of RCAN2 and HIF1A.
Phosphatidylinositol-3,4,5-trisphosphate activates AKT2/AKT3/AKT1.
AKT2/AKT3/AKT1 activates MDM2, TBC1D4 and PFKFB2 by phosphorylation.
AKT2/AKT3/AKT1 inhibits GSK3B, TSC2, BAD, FOXO1 and CASP9 by phosphorylation.
TSC2 inhibits RHEB.
RHEB activates MTOR.
GSK3B inhibits CTNNB1 by phosphorylation.
MDM2 inhibits TP53.
HIF1A induces expression of SLC2A1 and PFKL/PFKP/PFKM.
THRB induces expression of CCND1, GATA4, RCAN1, HIF1A, MYC, MYH6/122222355 [MYH6_7], ATP2A2/ATP2A3/ATP2A1, PLN, WNT4 and CTNNB1.
Triiodothyronine binds THRB and THRA.
THRB activates PIK3CA group.
PDPK1 activates AKT2/AKT3/AKT1.
THRA induces expression of MYH6/122222355 [MYH6_7], ATP2A2/ATP2A3/ATP2A1, PLN, WNT4, CTNNB1, NOTCH1 group (NOTCH1, NOTCH2, NOTCH3, NOTCH4) and BMP4.
Thyroxine binds THRA.
THRA activates ACTG1/ACTB.

Genes
WNT4 (122228536): wingless-type MMTV integration site family, member 4 [K00408]
PFKL (122198570): 6-phosphofructokinase 1 [K00850; EC 2.7.1.11]
PFKP (122223808): 6-phosphofructokinase 1 [K00850; EC 2.7.1.11]
PFKM (122224477): 6-phosphofructokinase 1 [K00850; EC 2.7.1.11]
PIK3CA (122198690): phosphatidylinositol-4,5-bisphosphate 3-kinase catalytic subunit alpha/beta/delta [K00922; EC 2.7.1.153]
PIK3CD (122227659): phosphatidylinositol-4,5-bisphosphate 3-kinase catalytic subunit alpha/beta/delta [K00922; EC 2.7.1.153]
PIK3CB (122229483): phosphatidylinositol-4,5-bisphosphate 3-kinase catalytic subunit alpha/beta/delta [K00922; EC 2.7.1.153]
PLCG1 (122215535): phosphatidylinositol phospholipase C, gamma-1 [K01116; EC 3.1.4.11]
122200425: sodium/potassium-transporting ATPase subunit gamma (FXYD domain-containing ion transport regulator 2) [K01538]
ATP1A3 (122208693): sodium/potassium-transporting ATPase subunit alpha [K01539; EC 7.2.2.13]
ATP1A4 (122212463): sodium/potassium-transporting ATPase subunit alpha [K01539; EC 7.2.2.13]
122212464: sodium/potassium-transporting ATPase subunit alpha [K01539; EC 7.2.2.13]
ATP1A1 (122228510): sodium/potassium-transporting ATPase subunit alpha [K01539; EC 7.2.2.13]
ATP1B2 (122207138): sodium/potassium-transporting ATPase subunit beta [K01540]
ATP1B1 (122212221): sodium/potassium-transporting ATPase subunit beta [K01540]
ATP1B3 (122229487): sodium/potassium-transporting ATPase subunit beta [K01540]
DIO1 (122227151): type I thyroxine 5'-deiodinase [K01562; EC 1.21.99.4]
CTNNB1 (122229389): catenin beta 1 [K02105]
BAD (122200085): Bcl-2-antagonist of cell death [K02158]
NOTCH1 (122205364): Notch 1 [K02599]
PIK3R2 (122214173): phosphoinositide-3-kinase regulatory subunit alpha/beta/delta [K02649]
PIK3R1 (122220865): phosphoinositide-3-kinase regulatory subunit alpha/beta/delta [K02649]
122226940: phosphoinositide-3-kinase regulatory subunit alpha/beta/delta [K02649]
PRKCA (122207303): classical protein kinase C alpha type [K02677; EC 2.7.11.13]
HRAS (122199586): GTPase HRas [K02833]
GSK3B (122229720): glycogen synthase kinase 3 beta [K03083; EC 2.7.11.26]
PRKACA (122214051): protein kinase A [K04345; EC 2.7.11.11]
PRKACB (122227724): protein kinase A [K04345; EC 2.7.11.11]
RAF1 (122203952): RAF proto-oncogene serine/threonine-protein kinase [K04366; EC 2.7.11.1]
MAP2K1 (122221892): mitogen-activated protein kinase kinase 1 [K04368; EC 2.7.12.2]
MAP2K2 (122213780): mitogen-activated protein kinase kinase 2 [K04369; EC 2.7.12.2]
MAPK1 (122203763): mitogen-activated protein kinase 1/3 [K04371; EC 2.7.11.24]
MAPK3 (122209715): mitogen-activated protein kinase 1/3 [K04371; EC 2.7.11.24]
MYC (122211098): Myc proto-oncogene protein [K04377]
CASP9 (122227112): caspase 9 [K04399; EC 3.4.22.62]
TP53 (122206426): tumor protein p53 [K04451]
AKT2 (122209105): RAC serine/threonine-protein kinase [K04456; EC 2.7.11.1]
AKT3 (122212478): RAC serine/threonine-protein kinase [K04456; EC 2.7.11.1]
AKT1 (122223188): RAC serine/threonine-protein kinase [K04456; EC 2.7.11.1]
CREBBP (122209604): E1A/CREB-binding protein [K04498; EC 2.3.1.48]
EP300 (122225168): E1A/CREB-binding protein [K04498; EC 2.3.1.48]
CCND1 (122199681): G1/S-specific cyclin-D1 [K04503]
NCOR1 (122207352): nuclear receptor co-repressor 1 [K04650]
BMP4 (122222718): bone morphogenetic protein 4 [K04662]
THRA (122205846): thyroid hormone receptor alpha [K05547]
ACTG1 (122206094): (RefSeq) actin, cytoplasmic 2 [K05692]
ACTB (122209443): (RefSeq) actin, cytoplasmic 1 [K05692]
SRC (122215572): tyrosine-protein kinase Src [K05704; EC 2.7.10.2]
SLC9A1 (122225811): solute carrier family 9 (sodium/hydrogen exchanger), member 1 [K05742]
PLN (122220332): phospholamban [K05852]
ATP2A2 (122203752): P-type Ca2+ transporter type 2A [K05853; EC 7.2.2.10]
ATP2A3 (122206066): P-type Ca2+ transporter type 2A [K05853; EC 7.2.2.10]
ATP2A1 (122209407): P-type Ca2+ transporter type 2A [K05853; EC 7.2.2.10]
PLCD3 (122207038): phosphatidylinositol phospholipase C, delta [K05857; EC 3.1.4.11]
PLCD4 (122226644): phosphatidylinositol phospholipase C, delta [K05857; EC 3.1.4.11]
PLCD1 (122229788): phosphatidylinositol phospholipase C, delta [K05857; EC 3.1.4.11]
PLCB3 (122200177): phosphatidylinositol phospholipase C, beta [K05858; EC 3.1.4.11]
PLCB1 (122215803): phosphatidylinositol phospholipase C, beta [K05858; EC 3.1.4.11]
PLCB4 (122215806): phosphatidylinositol phospholipase C, beta [K05858; EC 3.1.4.11]
PLCB2 (122222194): phosphatidylinositol phospholipase C, beta [K05858; EC 3.1.4.11]
PLCG2 (122207910): phosphatidylinositol phospholipase C, gamma-2 [K05859; EC 3.1.4.11]
122201660: phosphatidylinositol phospholipase C, epsilon [K05860; EC 3.1.4.11]
PLCZ1 (122224298): phosphatidylinositol phospholipase C, zeta [K05861; EC 3.1.4.11]
KAT2B (122198786): histone acetyltransferase [K06062; EC 2.3.1.48]
KAT2A (122205926): histone acetyltransferase [K06062; EC 2.3.1.48]
HDAC2 (122220300): histone deacetylase 1/2 [K06067; EC 3.5.1.98]
HDAC1 (122226988): histone deacetylase 1/2 [K06067; EC 3.5.1.98]
PDPK1 (122209807): 3-phosphoinositide dependent protein kinase-1 [K06276; EC 2.7.11.1]
ITGAV (122226366): integrin alpha V [K06487]
122205880: integrin beta-3-like [K06493]
122212794: integrin beta-3 [K06493]
122212796: integrin beta-3-like [K06493]
MDM2 (122224813): E3 ubiquitin-protein ligase Mdm2 [K06643; EC 2.3.2.27]
FOXO1 (122200401): forkhead box protein O1 [K07201]
MTOR (122228743): serine/threonine-protein kinase mTOR [K07203; EC 2.7.11.1]
TSC2 (122210238): tuberous sclerosis 2 [K07207]
RHEB (122213022): Ras homolog enriched in brain [K07208]
SLC2A1 (122227476): MFS transporter, SP family, solute carrier family 2 (facilitated glucose transporter), member 1 [K07299]
DIO3 (122223136): thyroxine 5-deiodinase [K07754; EC 1.21.99.3]
KRAS (122224356): GTPase KRas [K07827]
NRAS (122228482): GTPase NRas [K07828]
SLC16A10 (122220283): MFS transporter, MCT family, solute carrier family 16 (monocarboxylic acid transporters), member 10 [K08187]
HIF1A (122222791): hypoxia-inducible factor 1 alpha [K08268]
THRB (122198604): thyroid hormone receptor beta [K08362]
RXRA (122205286): retinoid X receptor alpha [K08524]
RXRB (122219759): retinoid X receptor beta [K08525]
RXRG (122212001): retinoid X receptor gamma [K08526]
ESR1 (122220501): estrogen receptor alpha [K08550]
SLCO1C1 (122224306): solute carrier organic anion transporter family, member 1C [K08747]
NCOA1 (122216555): nuclear receptor coactivator 1 [K09101; EC 2.3.1.48]
GATA4 (122217686): GATA-binding protein 4 [K09183]
STAT1 (122226406): signal transducer and activator of transcription 1 [K11220]
NCOA2 (122211208): nuclear receptor coactivator 2 [K11255]
NCOA3 (122215453): nuclear receptor coactivator 3 [K11256; EC 2.3.1.48]
HDAC3 (122219461): histone deacetylase 3 [K11404; EC 3.5.1.98]
SIN3A (122221773): paired amphipathic helix protein Sin3a [K11644]
MED17 (122200312): mediator of RNA polymerase II transcription subunit 17 [K15133]
MED30 (122211046): mediator of RNA polymerase II transcription subunit 30 [K15143]
MED1 (122206956): mediator of RNA polymerase II transcription subunit 1 [K15144]
MED16 (122213658): mediator of RNA polymerase II transcription subunit 16 [K15159]
MED12L (122198555): mediator of RNA polymerase II transcription subunit 12 [K15162]
MED13L (122203781): mediator of RNA polymerase II transcription subunit 13 [K15164]
MED13 (122207158): mediator of RNA polymerase II transcription subunit 13 [K15164]
MED24 (122205844): mediator of RNA polymerase II transcription subunit 24 [K15167]
MED27 (122205591): mediator of RNA polymerase II transcription subunit 27 [K15170]
122222355: myosin-7 isoform X1 [K17751]
MYH6 (122222357): (RefSeq) myosin-6 [K17751]
RCAN1 (122229553): calcipressin-1 [K17901]
TBC1D4 (122213732): TBC1 domain family member 4 [K17902]
RCAN2 (122219988): calcipressin-2 [K17903]
DIO2 (122221391): type II thyroxine 5'-deiodinase [K17904; EC 1.21.99.4]
PFKFB2 (122212007): 6-phosphofructo-2-kinase / fructose-2,6-biphosphatase 2 [K19029; EC 2.7.1.105, 3.1.3.46]
PRKCB (122209806): classical protein kinase C beta type [K19662; EC 2.7.11.13]
PRKCG (122208515): classical protein kinase C gamma type [K19663; EC 2.7.11.13]
NOTCH2 (122228565): Notch 2 [K20994]
NOTCH3 (122214092): Notch 3 [K20995]
NOTCH4 (122219731): Notch 4 [K20996]
